Gluconeogenesis in Kluyveromyces lactis
Subsystem of Kluyveromyces_lactis (Yeast-Species-GEMs, models), a genome-scale metabolic model of Kluyveromyces lactis. It holds 71 reactions and 59 genes.

1. 3-methyl-2-oxobutanoate decarboxylase, EC 4.1.1.-, 4.1.1.1, 4.1.1.43, 4.1.1.74
   3-methyl-2-oxobutanoate + H+ → CO2 + isobutyraldehyde  (cytoplasm)
   Genes: PDC6 [YGR087C] or PDC1 [YLR044C] or PDC5 [YLR134W]
   MetaNetX MNXR94922

2. aldehyde dehydrogenase (isobutyl alcohol, NAD), EC 1.1.1.-, 1.1.1.1, 1.1.1.284
   H+ + isobutyraldehyde + NADH → isobutanol + NAD  (cytoplasm)
   Genes: ADH5 [YBR145W] or SFA1 [Q6CR27_KLULA] or ADH1 [YOL086C]
   MetaNetX MNXR95718

3. aldehyde dehydrogenase (isobutyl alcohol, NADP), EC 1.1.1.2
   H+ + isobutyraldehyde + NADPH → isobutanol + NADP(+)  (cytoplasm)
   Genes: KLLA0_E19889g [Q6CMI8_KLULA] or ADH6 [YMR318C]
   MetaNetX MNXR95719

4. aldehyde dehydrogenase (acetaldehyde, NADP), EC 1.2.1.4
   acetaldehyde + H2O + NADP(+) → acetate + 2 H+ + NADPH  (cytoplasm)
   Genes: ALD6 [YPL061W]
   KEGG R00711; MetaNetX MNXR95750

5. acetyl-CoA synthetase, EC 6.2.1.1
   acetate + ATP + CoA → acetyl-CoA + AMP + diphosphate  (cytoplasm)
   Genes: ACS1 [ACS1_KLULA] or ACS2 [YLR153C]
   KEGG R00235; MetaNetX MNXR95413

6. aldehyde dehydrogenase (indole-3-acetaldehyde, NADP), EC 1.2.1.4
   H2O + indol-3-ylacetaldehyde + NADP(+) → 2 H+ + indole-3-acetate + NADPH  (cytoplasm)
   Genes: ALD6 [YPL061W]
   MetaNetX MNXR95746

7. 3-methyl-2-oxopentanoate decarboxylase, EC 4.1.1.-, 4.1.1.1, 4.1.1.43, 4.1.1.74
   (S)-3-methyl-2-oxopentanoate + H+ → 2-methylbutanal + CO2  (cytoplasm)
   Genes: THI3 [PDC1_KLULA] or PDC6 [YGR087C] or PDC1 [YLR044C] or PDC5 [YLR134W]
   KEGG R03894; MetaNetX MNXR94925

8. aldehyde dehydrogenase (2-methylbutanol, NAD), EC 1.1.1.-, 1.1.1.1, 1.1.1.284
   2-methylbutanal + H+ + NADH → 2-methylbutanol + NAD  (cytoplasm)
   Genes: ADH5 [YBR145W] or SFA1 [Q6CR27_KLULA] or ADH1 [YOL086C]
   MetaNetX MNXR95716

9. aldehyde dehydrogenase (2-methylbutanol, NADP), EC 1.1.1.-, 1.1.1.2
   2-methylbutanal + H+ + NADPH → 2-methylbutanol + NADP(+)  (cytoplasm)
   Genes: KLLA0_E19889g [Q6CMI8_KLULA] or YPR1 [YDR368W] or ADH6 [YMR318C]
   MetaNetX MNXR95717

10. 4-methyl-2-oxopentanoate decarboxylase, EC 4.1.1.-
   4-methyl-2-oxopentanoate + H+ → 3-methylbutanal + CO2  (cytoplasm)
   Genes: THI3 [PDC1_KLULA]
   MetaNetX MNXR95033

11. aldehyde dehydrogenase (isoamyl alcohol, NAD), EC 1.1.1.-, 1.1.1.1, 1.1.1.284
   3-methylbutanal + H+ + NADH → isoamylol + NAD  (cytoplasm)
   Genes: ADH5 [YBR145W] or SFA1 [Q6CR27_KLULA] or ADH1 [YOL086C]
   KEGG R05685; MetaNetX MNXR95720

12. aldehyde dehydrogenase (isoamyl alcohol, NADP), EC 1.1.1.2
   3-methylbutanal + H+ + NADPH → isoamylol + NADP(+)  (cytoplasm)
   Genes: KLLA0_E19889g [Q6CMI8_KLULA] or ADH6 [YMR318C]
   KEGG R05686; MetaNetX MNXR95721

13. acetyl-CoA synthetase nuclear, EC 6.2.1.1
   acetate + ATP + CoA → acetyl-CoA + AMP + diphosphate  (nucleus)
   Genes: ACS2 [YLR153C]
   KEGG R00235; MetaNetX MNXR95413

14. mitochondrial alcohol dehydrogenase, EC 1.1.1.1
   acetaldehyde + H+ + NADH → ethanol + NAD  (mitochondrion)
   Genes: ADH4 [Q6CSM4_KLULA] or ADH3 [ADH2_KLULA]
   KEGG R00754; MetaNetX MNXR95725

15. aldehyde dehydrogenase (2-methylbutanol, NAD), EC 1.1.1.1
   2-methylbutanal + H+ + NADH → 2-methylbutanol + NAD  (mitochondrion)
   Genes: ADH4 [Q6CSM4_KLULA] or ADH3 [ADH2_KLULA]
   MetaNetX MNXR95716

16. aldehyde dehydrogenase (2-phenylethanol, NAD), EC 1.1.1.-, 1.1.1.1, 1.1.1.284
   H+ + NADH + phenylacetaldehyde → 2-phenylethanol + NAD  (cytoplasm)
   Genes: ADH5 [YBR145W] or SFA1 [Q6CR27_KLULA] or ADH1 [YOL086C]
   KEGG R02611; MetaNetX MNXR95722

17. aldehyde dehydrogenase (2-phenylethanol, NAD), EC 1.1.1.1
   H+ + NADH + phenylacetaldehyde → 2-phenylethanol + NAD  (mitochondrion)
   Genes: ADH4 [Q6CSM4_KLULA] or ADH3 [ADH2_KLULA]
   KEGG R02611; MetaNetX MNXR95722

18. aldehyde dehydrogenase (2-phenylethanol, NADP), EC 1.1.1.2
   H+ + NADPH + phenylacetaldehyde → 2-phenylethanol + NADP(+)  (cytoplasm)
   Genes: KLLA0_E19889g [Q6CMI8_KLULA] or ADH6 [YMR318C]
   MetaNetX MNXR95723

19. aldehyde dehydrogenase (3-aminopropanal, NAD), EC 1.2.1.3
   3-aminopropanal + H2O + NAD → beta-alanine + 2 H+ + NADH  (cytoplasm)
   Genes: HFD1 [Q6CVF0_KLULA] or ALD3 [YMR169C] or KLLA0_D09999g [Q6CRD3_KLULA]
   MetaNetX MNXR95748

20. aldehyde dehydrogenase (acetylaldehyde, NAD), EC 1.2.1.5
   acetaldehyde + H2O + NAD → acetate + 2 H+ + NADH  (mitochondrion)
   Genes: ALD4 [YOR374W]
   KEGG R00710; MetaNetX MNXR95749

21. acetyl-CoA synthetase, EC 6.2.1.1
   acetate + ATP + CoA → acetyl-CoA + AMP + diphosphate  (mitochondrion)
   Genes: ACS1 [ACS1_KLULA]
   KEGG R00235; MetaNetX MNXR95413

22. aldehyde dehydrogenase (acetylaldehyde, NADP), EC 1.2.1.5
   acetaldehyde + H2O + NADP(+) → acetate + 2 H+ + NADPH  (mitochondrion)
   Genes: ALD5 [Q6CU43_KLULA] or ALD4 [YOR374W]
   KEGG R00711; MetaNetX MNXR95750

23. aldehyde dehydrogenase (indole-3-acetaldehyde, NAD), EC 1.2.1.5
   H2O + indol-3-ylacetaldehyde + NAD → 2 H+ + indole-3-acetate + NADH  (mitochondrion)
   Genes: ALD4 [YOR374W]
   KEGG R02678; MetaNetX MNXR95744

24. aldehyde dehydrogenase (indole-3-acetaldehyde, NADP), EC 1.2.1.5
   H2O + indol-3-ylacetaldehyde + NADP(+) → 2 H+ + indole-3-acetate + NADPH  (mitochondrion)
   Genes: ALD5 [Q6CU43_KLULA] or ALD4 [YOR374W]
   MetaNetX MNXR95746

25. aldehyde dehydrogenase (isoamyl alcohol, NAD), EC 1.1.1.1
   3-methylbutanal + H+ + NADH → isoamylol + NAD  (mitochondrion)
   Genes: ADH4 [Q6CSM4_KLULA] or ADH3 [ADH2_KLULA]
   KEGG R05685; MetaNetX MNXR95720

26. aldehyde dehydrogenase (isobutyl alcohol, NAD), EC 1.1.1.1
   H+ + isobutyraldehyde + NADH → isobutanol + NAD  (mitochondrion)
   Genes: ADH4 [Q6CSM4_KLULA] or ADH3 [ADH2_KLULA]
   MetaNetX MNXR95718

27. aldehyde dehydrogenase (phenylacetaldehyde, NAD), EC 1.2.1.3
   H2O + NAD + phenylacetaldehyde → 2 H+ + NADH + phenylacetic acid  (cytoplasm)
   Genes: ALD3 [YMR169C] or KLLA0_D09999g [Q6CRD3_KLULA]
   KEGG R02536; MetaNetX MNXR95743

28. aldehyde dehydrogenase (tryptophol, NAD), EC 1.1.1.1
   H+ + indol-3-ylacetaldehyde + NADH → NAD + tryptophol  (mitochondrion)
   Genes: ADH4 [Q6CSM4_KLULA] or ADH3 [ADH2_KLULA]
   KEGG R02679; MetaNetX MNXR95724

29. Aminobutyraldehyde dehydrogenase, EC 1.2.1.5
   4-aminobutanal + H2O + NAD → gamma-aminobutyrate + 2 H+ + NADH  (mitochondrion)
   Genes: ALD4 [YOR374W]
   KEGG R02549; MetaNetX MNXR95191

30. D-fructose 1-phosphate D-glyceraldehyde-3-phosphate-lyase, EC 4.1.2.13
   D-fructose 1-phosphate ⇌ D-glyceraldehyde + dihydroxyacetone phosphate  (cytoplasm)
   Genes: FBA1 [ALF_KLULA]
   KEGG R02568; MetaNetX MNXR99460

31. fructose-bisphosphate aldolase, EC 4.1.2.13
   D-fructose 1,6-bisphosphate ⇌ dihydroxyacetone phosphate + glyceraldehyde 3-phosphate  (cytoplasm)
   Genes: FBA1 [ALF_KLULA]
   MetaNetX MNXR124532

32. sedoheptulose 1,7-bisphosphate D-glyceraldehyde-3-phosphate-lyase, EC 4.1.2.13
   sedoheptulose 1,7-bisphosphate ⇌ D-erythrose 4-phosphate + dihydroxyacetone phosphate  (cytoplasm)
   Genes: FBA1 [ALF_KLULA]
   KEGG R01829; MetaNetX MNXR99461

33. triose-phosphate isomerase, EC 5.3.1.1
   dihydroxyacetone phosphate ⇌ glyceraldehyde 3-phosphate  (cytoplasm)
   Genes: TPI1 [TPIS_KLULA]
   MetaNetX MNXR104918

34. glyceraldehyde-3-phosphate dehydrogenase, EC 1.2.1.12
   glyceraldehyde 3-phosphate + NAD + phosphate ⇌ 1,3-bisphospho-D-glycerate + H+ + NADH  (cytoplasm)
   Genes: TDH3 [YGR192C] or TDH1 [YJL052W] or TDH2 [G3P2_KLULA]
   MetaNetX MNXR100040

35. diphosphoglyceromutase, EC 5.4.2.11
   1,3-bisphospho-D-glycerate ⇌ 2,3-bisphospho-D-glyceric acid + H+  (cytoplasm)
   Genes: GPM1 [Q6CNK3_KLULA]
   KEGG R01662; MetaNetX MNXR107112

36. phosphoglycerate kinase, EC 2.7.2.3
   1,3-bisphospho-D-glycerate + ADP ⇌ 3-phosphonato-D-glycerate(3-) + ATP  (cytoplasm)
   Genes: PGK1 [PGK_KLULA]
   KEGG R01512; MetaNetX MNXR102538

37. phosphoglycerate mutase, EC 5.4.2.11
   3-phosphonato-D-glycerate(3-) ⇌ 2-phospho-D-glyceric acid  (cytoplasm)
   Genes: KLLA0_C06908g [Q6CU83_KLULA] or GPM1 [Q6CNK3_KLULA]
   KEGG R01518; MetaNetX MNXR102547

38. enolase, EC 4.2.1.11
   2-phospho-D-glyceric acid ⇌ H2O + phosphoenolpyruvate  (cytoplasm)
   Genes: ERR2 [ENO_KLULA] or ENO1 [YGR254W] or ENO2 [YHR174W] or ERR3 [YMR323W] or ERR1 [YOR393W]
   KEGG R00658; MetaNetX MNXR97932

39. pyruvate kinase, EC 2.7.1.40
   ADP + H+ + phosphoenolpyruvate → ATP + pyruvate  (cytoplasm)
   Genes: CDC19 [YAL038W] or PYK2 [KPYK_KLULA]
   KEGG R00200; MetaNetX MNXR103371

40. pyruvate decarboxylase, EC 4.1.1.-, 4.1.1.1, 4.1.1.43, 4.1.1.74
   H+ + pyruvate → acetaldehyde + CO2  (cytoplasm)
   Genes: PDC6 [YGR087C] or PDC1 [YLR044C] or PDC5 [YLR134W]
   KEGG R00224; MetaNetX MNXR103379

41. acetaldehyde condensation, EC 4.1.1.-, 4.1.1.1, 4.1.1.43, 4.1.1.74
   2 acetaldehyde → (R)-acetoin  (cytoplasm)
   Genes: PDC6 [YGR087C] or PDC1 [YLR044C] or PDC5 [YLR134W]
   MetaNetX MNXR95211

42. pyruvate decarboxylase (acetoin-forming), EC 4.1.1.-, 4.1.1.1, 4.1.1.43, 4.1.1.74
   acetaldehyde + H+ + pyruvate → (R)-acetoin + CO2  (cytoplasm)
   Genes: PDC6 [YGR087C] or PDC1 [YLR044C] or PDC5 [YLR134W]
   MetaNetX MNXR103380

43. alcohol dehydrogenase, (acetaldehyde to ethanol), EC 1.1.1.1
   acetaldehyde + H+ + NADH → ethanol + NAD  (cytoplasm)
   Genes: ADH5 [YBR145W] or ADH1 [YOL086C]
   KEGG R00754; MetaNetX MNXR95725

44. alcohol dehydrogenase (ethanol to acetaldehyde), EC 1.1.1.1
   ethanol + NAD → acetaldehyde + H+ + NADH  (cytoplasm)
   Genes: ADH2 [YMR303C]
   KEGG R00754; MetaNetX MNXR95725

45. acetaldehyde dehydrogenase, EC 1.2.1.3
   acetaldehyde + H2O + NAD → acetate + H+ + NADH  (cytoplasm)
   Genes: HFD1 [Q6CVF0_KLULA] or KLLA0_D09999g [Q6CRD3_KLULA] or ALD5 [Q6CU43_KLULA] or ALD4 [YOR374W]
   KEGG R00711; MetaNetX MNXR95750

46. formaldehyde dehydrogenase, EC 1.1.1.-, 1.1.1.1, 1.1.1.284
   formaldehyde + glutathione + NAD → H+ + NADH + S-formylglutathione  (cytoplasm)
   Genes: SFA1 [Q6CR27_KLULA]
   MetaNetX MNXR99236

47. glycine cleavage system, EC 1.4.4.2, 1.8.1.4, 2.1.2.10
   L-glycine + NAD + THF → 5,10-methylenetetrahydrofolate + ammonium + CO2 + NADH  (mitochondrion)
   Genes: GCV3 [Q6CY31_KLULA] and GCV1 [Q6CW56_KLULA] and LPD1 [Q6CR80_KLULA] and GCV2 [Q6CR09_KLULA]

48. hexokinase (D-fructose:ATP), EC 2.7.1.1
   ATP + D-fructose → ADP + D-fructose 6-phosphate + H+  (cytoplasm)
   Genes: HXK1 [YFR053C] or HXK2 [HXK_KLULA]
   KEGG R00760; MetaNetX MNXR106668

49. glucose-6-phosphate isomerase, EC 5.3.1.9
   D-glucose 6-phosphate ⇌ D-fructose 6-phosphate  (cytoplasm)
   Genes: PGI1 [G6PI_KLULA]
   KEGG R00771; MetaNetX MNXR106678

50. phosphofructokinase, EC 2.7.1.11
   ATP + D-fructose 6-phosphate → ADP + D-fructose 1,6-bisphosphate + H+  (cytoplasm)
   Genes: PFK2 [YMR205C] or (PFK1 [PFKA2_KLULA] and PFK2 [YMR205C])
   KEGG R00756; MetaNetX MNXR106666

51. fructose-bisphosphatase, EC 3.1.3.11
   D-fructose 1,6-bisphosphate + H2O → D-fructose 6-phosphate + phosphate  (cytoplasm)
   Genes: FBP1 [F16P_KLULA]
   KEGG R00762; MetaNetX MNXR106670

52. hexokinase (D-glucose:ATP), EC 2.7.1.1, 2.7.1.2
   ATP + D-glucose → ADP + D-glucose 6-phosphate + H+  (cytoplasm)
   Genes: GLK1 [YCL040W] or HXK1 [YFR053C] or HXK2 [HXK_KLULA]
   KEGG R00299; MetaNetX MNXR100612

53. phosphoglucomutase, EC 5.4.2.2
   D-glucose 6-phosphate ⇌ D-glucose 1-phosphate  (cytoplasm)
   Genes: PGM2 [YMR105C] or KLLA0_B12694g [Q6CVE3_KLULA]
   KEGG R08639; MetaNetX MNXR102548

54. hexokinase (D-mannose:ATP), EC 2.7.1.1
   ATP + D-mannose → ADP + D-mannose 6-phosphate + H+  (cytoplasm)
   Genes: HXK1 [YFR053C] or HXK2 [HXK_KLULA]
   KEGG R01326; MetaNetX MNXR95795

55. indole-3-pyruvate decarboxylase, EC 4.1.1.-, 4.1.1.1, 4.1.1.43, 4.1.1.74
   H+ + indole-3-pyruvate → CO2 + indol-3-ylacetaldehyde  (cytoplasm)
   Genes: PDC6 [YGR087C] or PDC1 [YLR044C] or PDC5 [YLR134W]
   KEGG R01974; MetaNetX MNXR100837

56. aldehyde dehydrogenase (tryptophol, NAD), EC 1.1.1.-, 1.1.1.1, 1.1.1.284
   H+ + indol-3-ylacetaldehyde + NADH → NAD + tryptophol  (cytoplasm)
   Genes: ADH5 [YBR145W] or SFA1 [Q6CR27_KLULA] or ADH1 [YOL086C]
   KEGG R02679; MetaNetX MNXR95724

57. phosphoenolpyruvate carboxykinase, EC 4.1.1.49
   ATP + oxaloacetate → ADP + CO2 + phosphoenolpyruvate  (cytoplasm)
   Genes: PCK1 [PCKA_KLULA]
   KEGG R00341; MetaNetX MNXR103099

58. phosphopentomutase, EC 5.4.2.2, 5.4.2.7
   alpha-D-ribose 1-phosphate(2-) ⇌ ribose-5-phosphate  (cytoplasm)
   Genes: KLLA0_B12694g [Q6CVE3_KLULA] or PGM2 [YMR105C] or PRM15 [Q6CSF0_KLULA]
   MetaNetX MNXR103115

59. pyruvate dehydrogenase, EC 1.2.4.1, 1.8.1.4, 2.3.1.12
   CoA + NAD + pyruvate → acetyl-CoA + CO2 + NADH  (mitochondrion)
   Genes: PDB1 [Q6CKM3_KLULA] and PDA1 [ODPA_KLULA] and LPD1 [Q6CR80_KLULA] and PDX1 [Q6CNU8_KLULA] and LAT1 [Q6CL95_KLULA]
   KEGG R00209; MetaNetX MNXR102425

60. tetrahydrofolate aminomethyltransferase, EC 1.4.4.2, 1.8.1.4, 2.1.2.10
   5,10-methenyl-THF + H2O → 5-formyltetrahydrofolic acid + H+  (mitochondrion)
   Genes: GCV3 [Q6CY31_KLULA] and GCV1 [Q6CW56_KLULA] and LPD1 [Q6CR80_KLULA] and GCV2 [Q6CR09_KLULA]
   MetaNetX MNXR99614

61. UDPglucose 4-epimerase, EC 5.1.3.2, 5.1.3.3
   UDP-D-glucose ⇌ UDP-D-galactose  (cytoplasm)
   Genes: GAL10 [GAL10_KLULA]
   MetaNetX MNXR105057

62. glycine-cleavage complex (lipoamide), EC 1.4.4.2, 1.8.1.4, 2.1.2.10
   H+ + L-glycine + lipoamide → CO2 + S(8)-aminomethyldihydrolipoamide  (mitochondrion)
   Genes: GCV3 [Q6CY31_KLULA] and GCV1 [Q6CW56_KLULA] and LPD1 [Q6CR80_KLULA] and GCV2 [Q6CR09_KLULA]
   MetaNetX MNXR100065

63. glycine-cleavage system (lipoamide), EC 1.4.4.2, 1.8.1.4, 2.1.2.10
   S(8)-aminomethyldihydrolipoamide + THF → 5,10-methylenetetrahydrofolate + ammonium + dihydrolipoamide  (mitochondrion)
   Genes: GCV3 [Q6CY31_KLULA] and GCV1 [Q6CW56_KLULA] and LPD1 [Q6CR80_KLULA] and GCV2 [Q6CR09_KLULA]

64. glycine-cleavage complex (lipoamide), EC 1.2.4.2, 1.4.4.2, 1.8.1.4, 2.1.2.10, 2.3.1.61
   dihydrolipoamide + NAD → H+ + lipoamide + NADH  (mitochondrion)
   Genes: (GCV3 [Q6CY31_KLULA] and GCV1 [Q6CW56_KLULA] and LPD1 [Q6CR80_KLULA] and GCV2 [Q6CR09_KLULA]) or (KGD2 [Q6CQK0_KLULA] and LPD1 [Q6CR80_KLULA] and KGD1 [Q6CLA7_KLULA])
   KEGG R01698; MetaNetX MNXR100066

65. oxoglutarate dehydrogenase (lipoamide), EC 1.2.4.2, 1.8.1.4, 2.3.1.61
   2-oxoglutarate + H+ + lipoamide → CO2 + S(8)-succinyldihydrolipoamide  (mitochondrion)
   Genes: KGD2 [Q6CQK0_KLULA] and LPD1 [Q6CR80_KLULA] and KGD1 [Q6CLA7_KLULA]
   MetaNetX MNXR95657

66. oxoglutarate dehydrogenase (dihydrolipoamide S-succinyltransferase), EC 1.2.4.2, 1.8.1.4, 2.3.1.61
   CoA + S(8)-succinyldihydrolipoamide → dihydrolipoamide + succinyl-CoA  (mitochondrion)
   Genes: KGD2 [Q6CQK0_KLULA] and LPD1 [Q6CR80_KLULA] and KGD1 [Q6CLA7_KLULA]
   MetaNetX MNXR95656

67. glycine-cleavage complex (lipoylprotein), EC 1.4.4.2, 1.8.1.4, 2.1.2.10
   H+ + L-glycine + lipoylprotein → CO2 + S(8)-aminomethyldihydrolipoylprotein  (mitochondrion)
   Genes: GCV3 [Q6CY31_KLULA] and GCV1 [Q6CW56_KLULA] and LPD1 [Q6CR80_KLULA] and GCV2 [Q6CR09_KLULA]
   KEGG R03425; MetaNetX MNXR100067

68. glycine-cleavage complex (lipoylprotein), EC 1.4.4.2, 1.8.1.4, 2.1.2.10
   S(8)-aminomethyldihydrolipoylprotein + THF → 5,10-methylenetetrahydrofolate + ammonium + dihydrolipoylprotein  (mitochondrion)
   Genes: GCV3 [Q6CY31_KLULA] and GCV1 [Q6CW56_KLULA] and LPD1 [Q6CR80_KLULA] and GCV2 [Q6CR09_KLULA]

69. glycine-cleavage complex (lipoylprotein), EC 1.4.4.2, 1.8.1.4, 2.1.2.10
   dihydrolipoylprotein + NAD → H+ + lipoylprotein + NADH  (mitochondrion)
   Genes: GCV3 [Q6CY31_KLULA] and GCV1 [Q6CW56_KLULA] and LPD1 [Q6CR80_KLULA] and GCV2 [Q6CR09_KLULA]
   KEGG R03815; MetaNetX MNXR100069

70. phosphofructokinase (s7p), EC 2.7.1.11
   ATP + sedoheptulose 7-phosphate → ADP + H+ + sedoheptulose 1,7-bisphosphate  (cytoplasm)
   Genes: PFK2 [YMR205C] or (PFK1 [PFKA2_KLULA] and PFK2 [YMR205C])
   KEGG R01843; MetaNetX MNXR102510

71. sedoheptulose bisphosphatase, EC 3.1.3.37
   sedoheptulose 1,7-bisphosphate → phosphate + sedoheptulose 7-phosphate  (cytoplasm)
   Genes: SHB17 [Q6CN66_KLULA]
   KEGG R01845; MetaNetX MNXR104279